A KEGG organism pathway
Organism: Terrabacter sp. C0L_2 (Prokaryotes > Bacteria > Actinomycetota > Terrabacter)
The steps and any description are KEGG's general ones. This genome's genes are matched to them by orthology.

## Reactions
* Dolichyl phosphate D-mannose + [Protein]-L-serine => (Man)1 (Ser/Thr)1. Dolichyl phosphate D-mannose + [Protein]-L-serine <=> Dolichyl phosphate + G13027 (R07620, EC 2.4.1.109). Catalysed by dolichyl-phosphate-mannose-protein mannosyltransferase: U5C87_09815.

Name of this pathway: Mannose type O-glycan biosynthesis - Terrabacter sp. C0L_2
KEGG pathway ted00515
Class: Metabolism > Glycan biosynthesis and metabolism
